LPS lipid A biosynthesis in Ornithinimicrobium cerasi

Class: Bacterial outer membrane biogenesis. Proteins placed by automatic annotation (unreviewed entries).

Member: glucosamine-1-phosphate N-acetyltransferase (EC 2.3.1.157); UDP-N-acetylglucosamine diphosphorylase (EC 2.7.7.23). Genes: glmU (SAMN05421879_102268, A0A285VL39)
  alpha-D-glucosamine 1-phosphate + acetyl-CoA = N-acetyl-alpha-D-glucosamine 1-phosphate + CoA + H(+) [RHEA:13725]
  N-acetyl-alpha-D-glucosamine 1-phosphate + UTP + H(+) = UDP-N-acetyl-alpha-D-glucosamine + diphosphate [RHEA:13509]
